A KEGG organism pathway
Organism: Ectothiorhodospira haloalkaliphila (Prokaryotes > Bacteria > other Gammaproteobacteria > Ectothiorhodospira)
The steps and any description are KEGG's general ones. This genome's genes are matched to them by orthology.
Only part of this genome's gene assignments is listed here.

## Reactions
- Sulfate <=> Adenylyl sulfate. ATP + Sulfate <=> Diphosphate + Adenylyl sulfate (R00529, EC 2.7.7.4). Catalysed by sulfate adenylyltransferase subunit 2: M911_10190.
- 3'-Phosphoadenylyl sulfate => Sulfite. Thioredoxin + 3'-Phosphoadenylyl sulfate <=> Thioredoxin disulfide + Sulfite + Adenosine 3',5'-bisphosphate (R02021, EC 1.8.4.8). Catalysed by phosphoadenosine phosphosulfate reductase: M911_06495.
- Sulfite <=> Hydrogen sulfide. Hydrogen sulfide + 3 NADP+ + 3 H2O <=> Sulfite + 3 NADPH + 3 H+ (R00858, EC 1.8.1.2). Catalysed by sulfite reductase (NADPH) flavoprotein alpha-component: M911_12820.
- L-Serine => O-Acetyl-L-serine. L-Serine + Acetyl-CoA <=> O-Acetyl-L-serine + CoA (R00586, EC 2.3.1.30). Catalysed by serine O-acetyltransferase: M911_10820.
- Thiosulfate => Sulfate. Thiosulfate + 5 H2O + 8 Ferricytochrome c <=> 2 Sulfate + 8 Ferrocytochrome c + 10 H+ (R10151). Catalysed by L-cysteine S-thiosulfotransferase: M911_03060, M911_03270; L-cysteine S-thiosulfotransferase: M911_03275; S-sulfosulfanyl-L-cysteine sulfohydrolase: M911_11275.
- Hydrogen sulfide => Sulfur. Hydrogen sulfide + 2 Ferricytochrome c <=> Sulfur + 2 Ferrocytochrome c + 2 H+ (R09499, EC 1.8.2.3). Catalysed by sulfide dehydrogenase [flavocytochrome c] flavoprotein chain: M911_16440; cytochrome subunit of sulfide dehydrogenase: M911_16435.
- 3'-Phosphoadenylyl sulfate => Adenylyl sulfate. 3'-Phosphoadenylyl sulfate + H2O <=> Adenylyl sulfate + Orthophosphate (R00508, EC 3.1.3.7). Catalysed by 3'(2'), 5'-bisphosphate nucleotidase: M911_14845.
- O-Succinyl-L-homoserine + Hydrogen sulfide => Succinate + L-Homocysteine. O-Succinyl-L-homoserine + Hydrogen sulfide <=> L-Homocysteine + Succinate (R01288, EC 2.5.1.48). Catalysed by cystathionine gamma-synthase: M911_16050.
- Hydrogen sulfide => Polysulfide. n Hydrogen sulfide + n Quinone <=> Polysulfide + n Hydroquinone (R10152, EC 1.8.5.4). Catalysed by sulfide:quinone oxidoreductase: M911_12365.
- S-Sulfanylglutathione => Sulfite. S-Sulfanylglutathione + Oxygen + H2O <=> Glutathione + Sulfite (R08678, EC 1.13.11.18). Catalysed by sulfur dioxygenase: M911_15790.
- Sulfite => Sulfate. Sulfite + Quinone + H2O <=> Sulfate + Hydroquinone (R11487, EC 1.8.5.6). Catalysed by sulfite dehydrogenase (quinone) subunit SoeA: M911_11365.
- Thiosulfate => Sulfite. Thiosulfate + Cyanide ion <=> Sulfite + Thiocyanate (R01931, EC 2.8.1.1). Catalysed by thiosulfate/3-mercaptopyruvate sulfurtransferase: M911_05175.
- L-Homoserine => O-Succinyl-L-homoserine. Succinyl-CoA + L-Homoserine <=> CoA + O-Succinyl-L-homoserine (R01777, EC 2.3.1.46). Catalysed by homoserine O-succinyltransferase/O-acetyltransferase: M911_01765.

Name of this pathway: Sulfur metabolism - Ectothiorhodospira haloalkaliphila
KEGG pathway hhc00920
Class: Metabolism > Energy metabolism

Sulfur is an essential element for life and the metabolism of organic sulfur compounds plays an important role in the global sulfur cycle. Sulfur occurs in various oxidation states ranging from +6 in sulfate to -2 in sulfide (H2S). Sulfate reduction can occur in both an energy consuming assimilatory pathway and an energy producing dissimilatory pathway. The assimilatory pathway, which is found in a wide range of organisms, produces reduced sulfur compounds for the biosynthesis of S-containing amino acids and does not lead to direct excretion of sulfide. In the dissimilatory pathway, which is restricted to obligatory anaerobic bacterial and archaeal lineages, sulfate (or sulfur) is the terminal electron acceptor of the respiratory chain producing large quantities of inorganic sulfide. Both pathways start from the activation of sulfate by reaction with ATP to form adenylyl sulfate (APS). In the assimilatory pathway APS is converted to 3'-phosphoadenylyl sulfate (PAPS) and then reduced to sulfite, and sulfite is further reduced to sulfide by the assimilatory sulfite reductase. In the dissimilatory pathway APS is directly reduced to sulfite, and sulfite is further reduced to sulfide by the dissimilatory sulfite reductase. The capacity for oxidation of sulfur is quite widespread among bacteria and archaea, comprising phototrophs and chemolithoautotrophs. The SOX (sulfur-oxidation) system is a well-known sulfur oxidation pathway and is found in both photosynthetic and non-photosynthetic sulfur-oxidizing bacteria. Green sulfur bacteria and purple sulfur bacteria carry out anoxygenic photosynthesis with reduced sulfur compounds such as sulfide and elemental sulfur, as well as thiosulfate (in some species with the SOX system), as the electron donor for photoautotrophic growth. In some chemolithoautotrophic sulfur oxidizers (such as Thiobacillus denitrificans), it has been suggested that dissimilatory sulfur reduction enzymes operate in the reverse direction, forming a sulfur oxidation pathway from sulfite to APS and then to sulfate.

## Modules complete in this genome
- Sulfur oxidation, SOX system, thiosulfate => sulfate (M00595)
- Sulfide oxidation, sulfide => sulfur (M00985)
